Organism: Secale cereale
Source: MapMan bin assignment (PLAZA 5.0)

Genes assigned to this bin (1):
- GWHGASIY039133

MapMan bin: Cellular respiration > oxidative phosphorylation > NADH dehydrogenase complex > non-core modules > component NduFS5
Identifier: 2.4.1.4.4
Parent bin: Cellular respiration > oxidative phosphorylation > NADH dehydrogenase complex > non-core modules
